Photosynthesis > photophosphorylation > photosystem II > PS-II complex > component PsbJ
Solanum lycopersicum, MapMan bin assignment (MapMan store resource 539)

Identifier: 1.1.1.2.4
Parent bin: Photosynthesis > photophosphorylation > photosystem II > PS-II complex

Genes assigned to this bin (1):
- psbJ (photosystem II protein J)
